Glycolysis in Aquisediminimonas profunda DS48-3

Genome GCF_019443285.1 (Alphaproteobacteria); 9 of 18 orthologous groups present.

- Glk, Glucokinase (COG0837; EC 2.7.1.2): K0O24_RS13805 (WP_219893288.1, 323 aa)
- Pgi, Glucose-6-phosphate isomerase (COG0166; EC 5.3.1.9): K0O24_RS13250 (WP_219893196.1, 497 aa)
- Fba1, Fructose bisphosphate aldolase, class I (COG3588; EC 4.1.2.13): K0O24_RS10540 (WP_219892715.1, 297 aa)
- TpiA, Triosephosphate isomerase (COG0149; EC 5.3.1.1): K0O24_RS09465 (WP_219892501.1, 244 aa)
- GapA, Glyceraldehyde-3-phosphate dehydrogenase (COG0057; EC 1.2.1.12): K0O24_RS10530 (WP_219892714.1, 335 aa)
- Pgk, 3-phosphoglycerate kinase (COG0126; EC 2.7.2.3): K0O24_RS10535 (WP_219895589.1, 397 aa)
- GpmA, Phosphoglycerate mutase, BPG-dependent (COG0588; EC 5.4.2.11): K0O24_RS07115 (WP_219895156.1, 228 aa)
- Eno, Enolase (COG0148; EC 4.2.1.11): K0O24_RS11305 (WP_219892855.1, 425 aa)
- PykF, Pyruvate kinase (COG0469; EC 2.7.1.40): K0O24_RS07145 (WP_281421710.1, 488 aa)
Not found in this genome: Hxk (COG5026), OxdD (COG2140), PfkA (COG0205), RbsK (COG0524), Pfk2 (COG4809), Fba (COG0191), FbaB (COG1830), GpmI (COG0696), ApgM (COG3635)
